Heme O biosynthesis in Jonesia denitrificans DSM 20603

Class: Porphyrin-containing compound metabolism. Proteins placed by automatic annotation (unreviewed entries).

Sub-pathway: heme O from protoheme
Step 1 of 1: heme o synthase (EC 2.5.1.141). Genes: ctaB (Jden_1265, C7R464)
  heme b + (2E,6E)-farnesyl diphosphate + H2O = Fe(II)-heme o + diphosphate [RHEA:28070]
